Organism: Ampelomyces quisqualis. Proteins placed by automatic annotation (unreviewed entries).

Sub-pathway: sirohydrochlorin from precorrin-2
Step 1 of 1: precorrin-2 dehydrogenase (EC 1.3.1.76). Genes: BDU57DRAFT_559224 (A0A6A5QCI4)
  precorrin-2 + NAD(+) = sirohydrochlorin + NADH + 2 H(+) [RHEA:15613]

Pathway: siroheme biosynthesis (porphyrin-containing compound metabolism) in Ampelomyces quisqualis.
